Regulon: MDP0000273211 targets (part 1 of 2)
Species: Malus domestica
Database: PlantRegMap
Method: promoter scan with the factor's binding motif, no further support

Genes with the motif in their promoter (2243):
MDP0000763485, MDP0000318720, MDP0000207225, MDP0000851120, MDP0000143765, MDP0000134234, MDP0000245723, MDP0000150257, MDP0000686301, MDP0000724206, MDP0000269483, MDP0000221961, MDP0000127549, MDP0000306852, MDP0000120157, MDP0000155249, MDP0000450565, MDP0000125007, MDP0000333494, MDP0000265782, MDP0000121643, MDP0000329846, MDP0000314518, MDP0000307944, MDP0000816652,
MDP0000194908, MDP0000280075, MDP0000223024, MDP0000359154, MDP0000251991, MDP0000555632, MDP0000375076, MDP0000131759, MDP0000127346, MDP0000164577, MDP0000158669, MDP0000219184, MDP0000228303, MDP0000910219, MDP0000250671, MDP0000286467, MDP0000549646, MDP0000321189, MDP0000157213, MDP0000754160, MDP0000264942, MDP0000311461, MDP0000899206, MDP0000123837, MDP0000159273,
MDP0000646125, MDP0000905334, MDP0000430897, MDP0000351156, MDP0000322466, MDP0000022950, MDP0000289392, MDP0000249003, MDP0000334475, MDP0000459146, MDP0000134151, MDP0000521416, MDP0000730107, MDP0000151461, MDP0000830588, MDP0000130402, MDP0000276272, MDP0000477424, MDP0000218460, MDP0000176743, MDP0000290504, MDP0000317977, MDP0000149450, MDP0000862091, MDP0000300320,
MDP0000165016, MDP0000220523, MDP0000148828, MDP0000399246, MDP0000206586, MDP0000306578, MDP0000274473, MDP0000214088, MDP0000742278, MDP0000239310, MDP0000659962, MDP0000091664, MDP0000942678, MDP0000800974, MDP0000274063, MDP0000223887, MDP0000645890, MDP0000138301, MDP0000198747, MDP0000160345, MDP0000148539, MDP0000314237, MDP0000273548, MDP0000423544, MDP0000574924,
MDP0000654312, MDP0000202410, MDP0000172814, MDP0000395652, MDP0000265669, MDP0000299884, MDP0000127207, MDP0000282836, MDP0000240953, MDP0000138122, MDP0000179937, MDP0000200518, MDP0000285219, MDP0000128153, MDP0000130970, MDP0000220454, MDP0000269701, MDP0000436554, MDP0000203941, MDP0000554049, MDP0000234847, MDP0000387697, MDP0000294648, MDP0000319474, MDP0000586478,
MDP0000661138, MDP0000222691, MDP0000661960, MDP0000126400, MDP0000152290, MDP0000898448, MDP0000124661, MDP0000948598, MDP0000137570, MDP0000245569, MDP0000233331, MDP0000239503, MDP0000134095, MDP0000281154, MDP0000372941, MDP0000321930, MDP0000431602, MDP0000365305, MDP0000157130, MDP0000135152, MDP0000246484, MDP0000361520, MDP0000146613, MDP0000923329, MDP0000221577,
MDP0000274659, MDP0000478638, MDP0000241751, MDP0000211716, MDP0000290737, MDP0000244591, MDP0000691324, MDP0000177183, MDP0000129945, MDP0000263311, MDP0000252427, MDP0000909888, MDP0000320110, MDP0000221635, MDP0000219091, MDP0000193927, MDP0000327220, MDP0000411575, MDP0000652388, MDP0000136717, MDP0000303216, MDP0000318548, MDP0000221871, MDP0000133198, MDP0000320656,
MDP0000294781, MDP0000537164, MDP0000669927, MDP0000181608, MDP0000222355, MDP0000212952, MDP0000162763, MDP0000266563, MDP0000148548, MDP0000438046, MDP0000255523, MDP0000153251, MDP0000361521, MDP0000636023, MDP0000178745, MDP0000812684, MDP0000616790, MDP0000247578, MDP0000226218, MDP0000230668, MDP0000446371, MDP0000265371, MDP0000668926, MDP0000286691, MDP0000166089,
MDP0000940296, MDP0000169709, MDP0000224892, MDP0000314213, MDP0000172840, MDP0000353767, MDP0000223367, MDP0000771002, MDP0000644549, MDP0000265093, MDP0000179266, MDP0000302321, MDP0000717264, MDP0000247941, MDP0000159365, MDP0000154131, MDP0000596275, MDP0000180637, MDP0000353766, MDP0000133216, MDP0000617779, MDP0000239909, MDP0000389286, MDP0000244965, MDP0000143312,
MDP0000645618, MDP0000255807, MDP0000176632, MDP0000377368, MDP0000231527, MDP0000132726, MDP0000126103, MDP0000151118, MDP0000135122, MDP0000039357, MDP0000034109, MDP0000359608, MDP0000365812, MDP0000178115, MDP0000325781, MDP0000232846, MDP0000863900, MDP0000470984, MDP0000138549, MDP0000292869, MDP0000346342, MDP0000307358, MDP0000172855, MDP0000197049, MDP0000217461,
MDP0000951568, MDP0000212142, MDP0000660304, MDP0000315396, MDP0000174367, MDP0000256673, MDP0000265643, MDP0000192962, MDP0000607654, MDP0000177441, MDP0000150157, MDP0000134828, MDP0000288035, MDP0000183494, MDP0000217362, MDP0000267580, MDP0000209319, MDP0000127758, MDP0000273169, MDP0000234957, MDP0000308530, MDP0000298467, MDP0000180494, MDP0000181567, MDP0000411018,
MDP0000164687, MDP0000039359, MDP0000946260, MDP0000245568, MDP0000296673, MDP0000138821, MDP0000540243, MDP0000124301, MDP0000625646, MDP0000137804, MDP0000794316, MDP0000148457, MDP0000168205, MDP0000147260, MDP0000178932, MDP0000574166, MDP0000214218, MDP0000211789, MDP0000754732, MDP0000790363, MDP0000273409, MDP0000366350, MDP0000886356, MDP0000603546, MDP0000159165,
MDP0000207754, MDP0000195837, MDP0000245299, MDP0000296490, MDP0000226107, MDP0000184490, MDP0000121511, MDP0000237202, MDP0000323330, MDP0000135762, MDP0000161903, MDP0000159199, MDP0000704348, MDP0000846265, MDP0000322896, MDP0000317775, MDP0000147599, MDP0000265516, MDP0000587794, MDP0000205602, MDP0000188386, MDP0000197348, MDP0000951193, MDP0000197595, MDP0000370175,
MDP0000483662, MDP0000878946, MDP0000871591, MDP0000215237, MDP0000261674, MDP0000294250, MDP0000352658, MDP0000222559, MDP0000402536, MDP0000213572, MDP0000278321, MDP0000245245, MDP0000628931, MDP0000321577, MDP0000789056, MDP0000647505, MDP0000211504, MDP0000203624, MDP0000123544, MDP0000219062, MDP0000126335, MDP0000223875, MDP0000252446, MDP0000230367, MDP0000161052,
MDP0000269907, MDP0000296246, MDP0000834242, MDP0000775051, MDP0000119604, MDP0000223013, MDP0000252152, MDP0000163211, MDP0000330374, MDP0000322290, MDP0000481610, MDP0000190738, MDP0000201802, MDP0000518777, MDP0000225995, MDP0000317841, MDP0000252300, MDP0000917496, MDP0000336576, MDP0000244175, MDP0000720785, MDP0000236720, MDP0000256079, MDP0000883627, MDP0000715244,
MDP0000669016, MDP0000121603, MDP0000312752, MDP0000449345, MDP0000122739, MDP0000137573, MDP0000230258, MDP0000223040, MDP0000187927, MDP0000296383, MDP0000326240, MDP0000119858, MDP0000492845, MDP0000147610, MDP0000620502, MDP0000147846, MDP0000133159, MDP0000300519, MDP0000196340, MDP0000258200, MDP0000258933, MDP0000325497, MDP0000269031, MDP0000195427, MDP0000270535,
MDP0000196157, MDP0000254861, MDP0000669125, MDP0000232676, MDP0000774306, MDP0000260620, MDP0000319711, MDP0000757970, MDP0000169108, MDP0000697980, MDP0000207723, MDP0000673134, MDP0000276133, MDP0000422870, MDP0000888292, MDP0000213964, MDP0000261775, MDP0000045645, MDP0000145433, MDP0000505541, MDP0000173776, MDP0000543908, MDP0000295779, MDP0000180306, MDP0000029783,
MDP0000714834, MDP0000284808, MDP0000441018, MDP0000696333, MDP0000902121, MDP0000632951, MDP0000017200, MDP0000558542, MDP0000163217, MDP0000911918, MDP0000200821, MDP0000341008, MDP0000306593, MDP0000288678, MDP0000280945, MDP0000268165, MDP0000513891, MDP0000216549, MDP0000321657, MDP0000150446, MDP0000192796, MDP0000252087, MDP0000879480, MDP0000477811, MDP0000863054,
MDP0000401219, MDP0000127121, MDP0000125683, MDP0000218992, MDP0000132789, MDP0000198290, MDP0000913001, MDP0000852663, MDP0000289100, MDP0000448299, MDP0000149211, MDP0000812070, MDP0000592732, MDP0000340960, MDP0000150610, MDP0000212857, MDP0000313019, MDP0000183867, MDP0000419318, MDP0000345210, MDP0000198094, MDP0000169177, MDP0000372847, MDP0000140233, MDP0000613011,
MDP0000213948, MDP0000250217, MDP0000282038, MDP0000126107, MDP0000611300, MDP0000366404, MDP0000247780, MDP0000264920, MDP0000204900, MDP0000477776, MDP0000300625, MDP0000933810, MDP0000304491, MDP0000313984, MDP0000606495, MDP0000186685, MDP0000160076, MDP0000580570, MDP0000207199, MDP0000209145, MDP0000151935, MDP0000648218, MDP0000266622, MDP0000153354, MDP0000203815,
MDP0000611440, MDP0000158790, MDP0000196399, MDP0000459917, MDP0000863745, MDP0000420309, MDP0000780947, MDP0000703772, MDP0000487016, MDP0000080874, MDP0000494323, MDP0000194606, MDP0000175312, MDP0000126693, MDP0000518704, MDP0000172082, MDP0000231868, MDP0000211617, MDP0000917158, MDP0000144321, MDP0000214692, MDP0000505483, MDP0000169405, MDP0000914598, MDP0000679625,
MDP0000311330, MDP0000615222, MDP0000232910, MDP0000620549, MDP0000350192, MDP0000228890, MDP0000401998, MDP0000566070, MDP0000315217, MDP0000281883, MDP0000268388, MDP0000205807, MDP0000311815, MDP0000124172, MDP0000780769, MDP0000129347, MDP0000264603, MDP0000146852, MDP0000864010, MDP0000157726, MDP0000272106, MDP0000211222, MDP0000890849, MDP0000277852, MDP0000574982,
MDP0000188371, MDP0000156943, MDP0000494502, MDP0000317993, MDP0000524535, MDP0000279620, MDP0000124417, MDP0000739392, MDP0000315936, MDP0000197459, MDP0000532061, MDP0000262756, MDP0000127625, MDP0000889776, MDP0000122558, MDP0000732207, MDP0000287791, MDP0000787168, MDP0000238295, MDP0000906258, MDP0000247378, MDP0000185480, MDP0000484244, MDP0000206093, MDP0000355128,
MDP0000191404, MDP0000160185, MDP0000316249, MDP0000885833, MDP0000252637, MDP0000137765, MDP0000178194, MDP0000154424, MDP0000224393, MDP0000202881, MDP0000187047, MDP0000237156, MDP0000210281, MDP0000280395, MDP0000433170, MDP0000557349, MDP0000132728, MDP0000850643, MDP0000214339, MDP0000296566, MDP0000282409, MDP0000198207, MDP0000289162, MDP0000627622, MDP0000219331,
MDP0000119926, MDP0000276875, MDP0000317298, MDP0000191802, MDP0000129970, MDP0000122571, MDP0000501051, MDP0000456290, MDP0000807958, MDP0000163006, MDP0000201702, MDP0000270677, MDP0000166858, MDP0000291678, MDP0000358560, MDP0000139758, MDP0000276026, MDP0000125300, MDP0000448755, MDP0000182968, MDP0000128692, MDP0000891538, MDP0000750374, MDP0000806021, MDP0000157771,
MDP0000190259, MDP0000295664, MDP0000207147, MDP0000436968, MDP0000748262, MDP0000212007, MDP0000507001, MDP0000267248, MDP0000910032, MDP0000178055, MDP0000673407, MDP0000255483, MDP0000622600, MDP0000168543, MDP0000240378, MDP0000272502, MDP0000191201, MDP0000180005, MDP0000305463, MDP0000218746, MDP0000184090, MDP0000140589, MDP0000277672, MDP0000165210, MDP0000338525,
MDP0000376155, MDP0000793769, MDP0000140865, MDP0000194134, MDP0000153141, MDP0000145529, MDP0000798443, MDP0000268391, MDP0000222184, MDP0000835638, MDP0000546399, MDP0000144583, MDP0000343239, MDP0000258622, MDP0000248766, MDP0000729076, MDP0000147875, MDP0000409354, MDP0000173539, MDP0000925626, MDP0000261327, MDP0000180785, MDP0000309197, MDP0000307191, MDP0000213088,
MDP0000725483, MDP0000344717, MDP0000336749, MDP0000300808, MDP0000250405, MDP0000811272, MDP0000304124, MDP0000439832, MDP0000863012, MDP0000137954, MDP0000278100, MDP0000166790, MDP0000186655, MDP0000800352, MDP0000449108, MDP0000528435, MDP0000198523, MDP0000224773, MDP0000124150, MDP0000803090, MDP0000245651, MDP0000212472, MDP0000277049, MDP0000344699, MDP0000755567,
MDP0000255682, MDP0000453716, MDP0000248765, MDP0000707650, MDP0000230259, MDP0000296279, MDP0000520462, MDP0000176065, MDP0000177081, MDP0000211670, MDP0000229031, MDP0000164872, MDP0000833745, MDP0000525980, MDP0000303866, MDP0000215085, MDP0000322244, MDP0000137353, MDP0000125680, MDP0000123987, MDP0000124013, MDP0000286185, MDP0000198816, MDP0000538596, MDP0000804922,
MDP0000329362, MDP0000826052, MDP0000299780, MDP0000245148, MDP0000862310, MDP0000145719, MDP0000160169, MDP0000538339, MDP0000122920, MDP0000899351, MDP0000754682, MDP0000622920, MDP0000125233, MDP0000295860, MDP0000133340, MDP0000218396, MDP0000328000, MDP0000310530, MDP0000834180, MDP0000287544, MDP0000225967, MDP0000949486, MDP0000269467, MDP0000123780, MDP0000225194,
MDP0000192877, MDP0000280911, MDP0000188053, MDP0000274062, MDP0000221063, MDP0000191698, MDP0000348837, MDP0000284883, MDP0000136137, MDP0000831982, MDP0000259057, MDP0000330032, MDP0000746803, MDP0000206446, MDP0000544509, MDP0000273185, MDP0000131502, MDP0000276760, MDP0000913255, MDP0000828573, MDP0000690963, MDP0000137086, MDP0000830662, MDP0000252182, MDP0000635659,
MDP0000216612, MDP0000224925, MDP0000181414, MDP0000726778, MDP0000142724, MDP0000311406, MDP0000249687, MDP0000431310, MDP0000910814, MDP0000280001, MDP0000833792, MDP0000321535, MDP0000593031, MDP0000306332, MDP0000876201, MDP0000932976, MDP0000299967, MDP0000614115, MDP0000119856, MDP0000209144, MDP0000352267, MDP0000854887, MDP0000272765, MDP0000147468, MDP0000807498,
MDP0000237988, MDP0000161050, MDP0000324434, MDP0000912148, MDP0000243549, MDP0000250783, MDP0000204795, MDP0000230140, MDP0000228673, MDP0000239469, MDP0000291113, MDP0000180605, MDP0000196573, MDP0000151810, MDP0000232150, MDP0000205471, MDP0000264141, MDP0000275460, MDP0000137567, MDP0000264541, MDP0000250804, MDP0000874687, MDP0000309192, MDP0000152642, MDP0000302505,
MDP0000827557, MDP0000129882, MDP0000308444, MDP0000357953, MDP0000121998, MDP0000125159, MDP0000239224, MDP0000615956, MDP0000814529, MDP0000821908, MDP0000187582, MDP0000304516, MDP0000163836, MDP0000243995, MDP0000169170, MDP0000297438, MDP0000126438, MDP0000511642, MDP0000235313, MDP0000235220, MDP0000293122, MDP0000882199, MDP0000314596, MDP0000119427, MDP0000171247,
MDP0000937319, MDP0000914171, MDP0000269053, MDP0000176283, MDP0000216190, MDP0000396445, MDP0000889675, MDP0000299506, MDP0000119184, MDP0000230479, MDP0000180192, MDP0000268567, MDP0000866084, MDP0000827949, MDP0000581775, MDP0000132623, MDP0000575967, MDP0000146069, MDP0000906067, MDP0000312509, MDP0000303528, MDP0000396630, MDP0000245186, MDP0000245343, MDP0000314945,
MDP0000714257, MDP0000652004, MDP0000758258, MDP0000292058, MDP0000269421, MDP0000777832, MDP0000248475, MDP0000192432, MDP0000320729, MDP0000205026, MDP0000257406, MDP0000179253, MDP0000758299, MDP0000355257, MDP0000174526, MDP0000608081, MDP0000298108, MDP0000234477, MDP0000169669, MDP0000317464, MDP0000191784, MDP0000197433, MDP0000132436, MDP0000358789, MDP0000201801,
MDP0000144481, MDP0000322034, MDP0000586434, MDP0000344521, MDP0000580653, MDP0000624296, MDP0000195460, MDP0000250193, MDP0000271480, MDP0000139097, MDP0000282535, MDP0000154760, MDP0000166915, MDP0000245982, MDP0000740648, MDP0000238650, MDP0000119283, MDP0000563591, MDP0000271162, MDP0000291042, MDP0000256052, MDP0000322680, MDP0000392154, MDP0000210335, MDP0000286153,
MDP0000522063, MDP0000247408, MDP0000136728, MDP0000253318, MDP0000297365, MDP0000188183, MDP0000280166, MDP0000641646, MDP0000846032, MDP0000285617, MDP0000147745, MDP0000323817, MDP0000319155, MDP0000160189, MDP0000250487, MDP0000890198, MDP0000897736, MDP0000135482, MDP0000124900, MDP0000386580, MDP0000261199, MDP0000219860, MDP0000247630, MDP0000733399, MDP0000487715,
MDP0000506162, MDP0000212331, MDP0000172149, MDP0000148156, MDP0000152589, MDP0000333167, MDP0000150458, MDP0000254491, MDP0000321783, MDP0000581293, MDP0000296543, MDP0000128263, MDP0000275571, MDP0000440697, MDP0000509190, MDP0000719617, MDP0000805272, MDP0000292934, MDP0000189366, MDP0000296799, MDP0000144978, MDP0000718430, MDP0000353180, MDP0000144832, MDP0000131822,
MDP0000314792, MDP0000211614, MDP0000264955, MDP0000260512, MDP0000321735, MDP0000237778, MDP0000797759, MDP0000149107, MDP0000453715, MDP0000613354, MDP0000675875, MDP0000235822, MDP0000572170, MDP0000154240, MDP0000316333, MDP0000697676, MDP0000311410, MDP0000470811, MDP0000186170, MDP0000123083, MDP0000286699, MDP0000093883, MDP0000137031, MDP0000440367, MDP0000137492,
MDP0000292604, MDP0000135629, MDP0000315050, MDP0000192797, MDP0000265874, MDP0000754267, MDP0000728083, MDP0000141700, MDP0000457624, MDP0000311182, MDP0000421111, MDP0000192541, MDP0000144134, MDP0000188515, MDP0000241823, MDP0000133102, MDP0000151871, MDP0000196325, MDP0000457243, MDP0000511559, MDP0000475070, MDP0000148860, MDP0000220584, MDP0000170246, MDP0000690358,
MDP0000004564, MDP0000302894, MDP0000204569, MDP0000316286, MDP0000586116, MDP0000298785, MDP0000924923, MDP0000259231, MDP0000672138, MDP0000180139, MDP0000208825, MDP0000386726, MDP0000207937, MDP0000359472, MDP0000305861, MDP0000252999, MDP0000232908, MDP0000248101, MDP0000293451, MDP0000706741, MDP0000543092, MDP0000281236, MDP0000126160, MDP0000283735, MDP0000310248,
MDP0000265089, MDP0000308232, MDP0000238703, MDP0000057919, MDP0000265756, MDP0000205772, MDP0000460020, MDP0000359990, MDP0000240040, MDP0000461883, MDP0000150729, MDP0000271826, MDP0000269435, MDP0000871016, MDP0000258035, MDP0000773444, MDP0000242023, MDP0000349138, MDP0000130487, MDP0000154360, MDP0000170421, MDP0000135355, MDP0000148680, MDP0000803636, MDP0000843310,
MDP0000119452, MDP0000426372, MDP0000327886, MDP0000221813, MDP0000310992, MDP0000233808, MDP0000794801, MDP0000560630, MDP0000664576, MDP0000866499, MDP0000192562, MDP0000698024, MDP0000128173, MDP0000428284, MDP0000284789, MDP0000438931, MDP0000175680, MDP0000289901, MDP0000482418, MDP0000214365, MDP0000197243, MDP0000617016, MDP0000309667, MDP0000201822, MDP0000255023,
MDP0000186550, MDP0000696816, MDP0000313020, MDP0000757641, MDP0000218078, MDP0000928958, MDP0000211581, MDP0000210720, MDP0000405179, MDP0000664096, MDP0000286791, MDP0000626995, MDP0000771887, MDP0000302198, MDP0000368225, MDP0000182763, MDP0000624964, MDP0000298975, MDP0000871389, MDP0000626334, MDP0000203904, MDP0000177303, MDP0000270149, MDP0000793160, MDP0000518272
